One subsystem of Gut microbiome atlas model msp_0612, a genome-scale metabolic model of unclassified Oscillospiraceae (metagenomic species pangenome msp_0612): 19 reactions.
The model file names no subsystems; reactions are grouped by the subsystem or pathway that their identifiers have in BiGG, VMH, KEGG or MetaCyc, so a group may be only a fragment of its pathway.

- H2O + N-Acetylornithine => Acetate + Ornithine in the cytosol. N2-Acetyl-L-ornithine amidohydrolase (EC 3.5.1.14, 3.5.1.16), no gene assigned.
- Ornithine + H+ => CO2 + Putrescine in the cytosol. L-Ornithine carboxy-lyase (EC 4.1.1.17), no gene assigned.
- Acetyl-CoA + Putrescine => CoA + H+ + N-Acetylputrescine in the cytosol. Acetyl-CoA:alkane-alpha,omega-diamine N-acetyltransferase (EC 2.3.1.57), no gene assigned.
- 2-Oxoglutarate + Putrescine <=> L-Glutamate + 4-Aminobutanal in the cytosol. putrescine:2-oxoglutarate aminotransferase (EC 2.6.1.29, 2.6.1.82), no gene assigned.
- ATP + L-Glutamate + H+ <=> ADP + L-Glutamyl 5-phosphate in the cytosol. ATP:L-glutamate 5-phosphotransferase (EC 2.7.2.11), no gene assigned.
- NADP + Phosphate + L-Glutamate5-semialdehyde <=> NADPH + L-Glutamyl 5-phosphate in the cytosol. L-Glutamate-5-semialdehyde:NADP+ 5-oxidoreductase (phosphorylationg) (EC 1.2.1.41), no gene assigned.
- Acetyl-CoA + L-Glutamate => CoA + H+ + N-Acetyl-L-glutamate in the cytosol. Acetyl-CoA:L-glutamate N-acetyltransferase (EC 2.3.1.1), no gene assigned.
- ATP + H+ + N-Acetyl-L-glutamate <=> ADP + n-acetylglutamyl-phosphate in the cytosol. ATP:N-acetyl-L-glutamate 5-phosphotransferase (EC 2.7.2.8), no gene assigned.
- NADP + Phosphate + 2-Acetamido-5-oxopentanoate <=> NADPH + n-acetylglutamyl-phosphate in the cytosol. N-Acetyl-L-glutamate-5-semialdehyde:NADP+ 5-oxidoreductase (EC 1.2.1.38), no gene assigned.
- 2-Oxoglutarate + N-Acetylornithine <=> L-Glutamate + 2-Acetamido-5-oxopentanoate in the cytosol. N2-Acetyl-L-ornithine:2-oxoglutarate aminotransferase (EC 2.6.1.11), no gene assigned.
- H2O + NAD + 4-Aminobutanal => NADH + 2 H+ + GABA in the cytosol. 4-aminobutanal:NAD+ 1-oxidoreductase (EC 1.2.1.19, 1.2.1.3), no gene assigned.
- Ornithine + Carbamoylphosphate => Phosphate + 2 H+ + Citrulline in the cytosol. Carbamoyl-phosphate:L-ornithine carbamoyltransferase (EC 2.1.3.3), no gene assigned.
- H2O + 2 H+ + N-Carbamoylputrescine => CO2 + NH3 + Putrescine in the cytosol. N-Carbamoylputrescine amidohydrolase (EC 3.5.1.53), no gene assigned.
- NAD + L-Proline <=> NADH + H+ + 1-Pyrroline-5-carboxylate in the cytosol. L-Proline:NAD+ 5-oxidoreductase (EC 1.5.1.2), no gene assigned.
- NADP + L-Proline <=> NADPH + H+ + 1-Pyrroline-5-carboxylate in the cytosol. L-Proline:NADP+ 5-oxidoreductase (EC 1.5.1.2), no gene assigned.
- H+ + D-Proline + Dihydrolipoate => 5-Aminopentanoate + Lipoate in the cytosol. 5-Aminopentanoate:lipoate oxidoreductase (cyclizing) (EC 1.4.1.12, 1.21.4.1), no gene assigned.
- NAD + trans-4-Hydroxy-L-proline <=> NADH + H+ + 3-Hydroxy-L-1-pyrroline-5-carboxylate in the cytosol. trans-4-Hydroxy-L-proline:NAD+ 5-oxidoreductase (EC 1.5.1.2, 1.5.1.12), no gene assigned.
- NADP + trans-4-Hydroxy-L-proline <=> NADPH + H+ + 3-Hydroxy-L-1-pyrroline-5-carboxylate in the cytosol. trans-4-Hydroxy-L-proline:NADP+ 5-oxidoreductase (EC 1.5.1.2, 1.5.1.12), no gene assigned.
- Carbamoylphosphate + N-Acetylornithine => Phosphate + 2 H+ + N-Acetyl-L-citrulline in the cytosol. carbamoyl-phosphate:N2-acetyl-L-ornithine carbamoyltransferase (EC 2.1.3.9), no gene assigned.

Subsystem: Arginine and proline metabolism